A KEGG organism pathway
Organism: Scyliorhinus torazame (cloudy catshark) (Eukaryotes > Animals > other Vertebrates > Cartilaginous fishes)
Projected from a reference pathway through KEGG orthologs, so not all of it need apply to this organism.
Only part of this genome's gene assignments is listed here.

## Interactions and regulation (reference wiring, genes placed by orthology)
  Key: -> activation, -| inhibition, => induced expression, =| repressed expression, --- binding, -+- dissociation, ..> indirect effect, -/- lost interaction, ... state change.
  Anandamide/2-Arachidonoylglycerol -> cnr1
  N-Acetylaspartylglutamate -> 140399046 [GRIN1]
  4-Aminobutanoate -> gabra2a group (gabra2a, gabrb3, gabrb2a, gabrd, gabrb4, 140420864 [GABRA], 140427061 [GABRA], 140408879 [GABRB], 140427062 [GABRG])
  Acetylcholine -> chrna1/chrna8
  Serotonin -> htr1aa/htr1fa
  L-Glutamate -> gria3b group (gria3b, grik4, grid2, 140408507 [GRIA2], 140391818 [GRIA4], 140428037 [GRIK1], 140410977 [GRIK2], 140418302 [GRIK3], 140399046 [GRIN1])
  L-Aspartate -> gria3b group
  L-Cysteate -> gria3b group
  L-Homocysteic acid -> gria3b group
  Melatonin -> 140408951 [MTNR1A]
  1-Acyl-sn-glycerol 3-phosphate -> lpar1
  Glycine -> glra2/140427091 [GLRA1]/140429149 [GLRA3]
  beta-Alanine -> glra2/140427091 [GLRA1]/140429149 [GLRA3]
  Taurine -> glra2/140427091 [GLRA1]/140429149 [GLRA3]
  L-Glutamate/L-Aspartate/L-Cysteate -> grm5b group (grm5b, 140387806 [GRM3], 140393857 [GRM4], 140398975 [GRM6], 140396179 [GRM8])
  Triiodothyronine/Thyroxine -> 140425235 [THRB]

## Genes
  htr1aa (140408971): 5-hydroxytryptamine receptor 1 [K04153]
  htr1fa (140427795): 5-hydroxytryptamine receptor 1 [K04153]
  140410115: apelin receptor [K04174]
  mc4r (140425829): melanocortin 4 receptor [K04202]
  cnr1 (140410932): cannabinoid receptor 1 [K04277]
  140408951: melatonin receptor type 1A [K04285]
  lpar1 (140429845): lysophosphatidic acid receptor 1 [K04289]
  crhr2 (140385748): corticotropin releasing hormone receptor 2 [K04579]
  grm5b (140391706): metabotropic glutamate receptor 5 [K04604]
  140387806: metabotropic glutamate receptor 3 [K04606]
  140393857: metabotropic glutamate receptor 4 [K04607]
  140398975: metabotropic glutamate receptor 6 [K04608]
  140396179: metabotropic glutamate receptor 8 [K04610]
  chrna1 (140391679): nicotinic acetylcholine receptor alpha-1 [K04803]
  chrna8 (140429810): nicotinic acetylcholine receptor alpha-7 [K04809]
  gabra2a (140408876): gamma-aminobutyric acid receptor subunit alpha [K05175]
  140420864: gamma-aminobutyric acid receptor subunit alpha [K05175]
  140427061: gamma-aminobutyric acid receptor subunit alpha [K05175]
  gabrb3 (140392039): gamma-aminobutyric acid receptor subunit beta [K05181]
  140408879: gamma-aminobutyric acid receptor subunit beta [K05181]
  gabrb2a (140427059): gamma-aminobutyric acid receptor subunit beta [K05181]
  gabrd (140392532): gamma-aminobutyric acid receptor subunit delta [K05184]
  140427062: gamma-aminobutyric acid receptor subunit gamma [K05186]
  gabrb4 (140420863): gamma-aminobutyric acid receptor subunit theta [K05192]
  140427091: glycine receptor alpha-1 [K05193]
  glra2 (140428083): glycine receptor alpha-2 [K05194]
  140429149: glycine receptor alpha-3 [K05195]
  140408507: glutamate receptor 2 [K05198]
  gria3b (140421167): glutamate receptor 3 [K05199]
  140391818: glutamate receptor 4 [K05200]
  140428037: glutamate receptor, ionotropic kainate 1 [K05201]
  140410977: glutamate receptor, ionotropic kainate 2 [K05202]
  140418302: glutamate receptor, ionotropic kainate 3 [K05203]
  grik4 (140398721): glutamate receptor, ionotropic kainate 4 [K05204]
  grid2 (140408306): glutamate receptor delta-2 subunit [K05207]
  140399046: glutamate receptor ionotropic, NMDA 1 [K05208]
  140425235: thyroid hormone receptor beta [K08362]

The pathway described above: Neuroactive ligand-receptor interaction - Scyliorhinus torazame (cloudy catshark)
KEGG pathway stoz04080
Class: Environmental Information Processing > Signaling molecules and interaction
